# Peptidoglycan biosynthesis - Niveibacterium microcysteis
KEGG pathway niv00550
Organism: Niveibacterium microcysteis (Prokaryotes > Bacteria > Betaproteobacteria > Niveibacterium)
The steps and any description are KEGG's general ones. This genome's genes are matched to them by orthology.
Class: Metabolism > Glycan biosynthesis and metabolism

Peptidoglycan is a macromolecule made of long aminosugar strands cross-linked by short peptides. It forms the cell wall in bacteria surrounding the cytoplasmic membrane. The glycan strands are typically comprised of repeating N-acetylglucosamine (GlcNAc) and N-acetylmuramic acid (MurNAc) disaccharides. Each MurNAc is linked to a peptide of three to five amino acid residues. Disaccharide subunits are first assembled on the cytoplasmic side of the bacterial membrane on a polyisoprenoid anchor (lipid I and II). Polymerization of disaccharide subunits by transglycosylases and cross-linking of glycan strands by transpeptidases occur on the other side of the membrane. Bacterial cell wall biosynthesis inhibitors form a major class of antibiotics.

Reactions:
  UDP-N-acetyl-alpha-D-glucosamine => UDP-N-acetyl-3-(1-carboxyvinyl)-D-glucosamine. Phosphoenolpyruvate + UDP-N-acetyl-alpha-D-glucosamine <=> UDP-N-acetyl-3-(1-carboxyvinyl)-D-glucosamine + Orthophosphate (R00660, EC 2.5.1.7). Catalysed by UDP-N-acetylglucosamine 1-carboxyvinyltransferase: murA (JY500_04575).
  UDP-N-acetyl-3-(1-carboxyvinyl)-D-glucosamine => UDP-N-acetylmuramate. UDP-N-acetylmuramate + NAD+ <=> UDP-N-acetyl-3-(1-carboxyvinyl)-D-glucosamine + NADH + H+ (R03191, EC 1.3.1.98). Catalysed by UDP-N-acetylmuramate dehydrogenase: murB (JY500_13840).
  UDP-N-acetylmuramate => UDP-N-acetylmuramoyl-L-alanine. ATP + UDP-N-acetylmuramate + L-Alanine <=> ADP + Orthophosphate + UDP-N-acetylmuramoyl-L-alanine (R03193, EC 6.3.2.8). Catalysed by UDP-N-acetylmuramate--alanine ligase: JY500_16710.
  UDP-N-acetylmuramoyl-L-alanine => UDP-N-acetylmuramoyl-L-alanyl-D-glutamate. ATP + UDP-N-acetylmuramoyl-L-alanine + D-Glutamate <=> ADP + Orthophosphate + UDP-N-acetylmuramoyl-L-alanyl-D-glutamate (R02783, EC 6.3.2.9). Catalysed by UDP-N-acetylmuramoylalanine--D-glutamate ligase: murD (JY500_16725).
  UDP-N-acetylmuramoyl-L-alanyl-gamma-D-glutamyl-L-lysine + D-Alanyl-D-alanine => UDPMurNAc(oyl-L-Ala-D-gamma-Glu-L-Lys-D-Ala-D-Ala). ATP + UDP-N-acetylmuramoyl-L-alanyl-gamma-D-glutamyl-L-lysine + D-Alanyl-D-alanine <=> ADP + Orthophosphate + UDPMurNAc(oyl-L-Ala-D-gamma-Glu-L-Lys-D-Ala-D-Ala) (R04573, EC 6.3.2.10). Catalysed by UDP-N-acetylmuramoyl-tripeptide--D-alanyl-D-alanine ligase: murF (JY500_16735).
  UDPMurNAc(oyl-L-Ala-D-gamma-Glu-L-Lys-D-Ala-D-Ala) + di-trans,poly-cis-Undecaprenyl phosphate => MurAc(oyl-L-Ala-D-gamma-Glu-L-Lys-D-Ala-D-Ala)-diphospho-undecaprenol. UDPMurNAc(oyl-L-Ala-D-gamma-Glu-L-Lys-D-Ala-D-Ala) + di-trans,poly-cis-Undecaprenyl phosphate <=> UMP + MurAc(oyl-L-Ala-D-gamma-Glu-L-Lys-D-Ala-D-Ala)-diphospho-undecaprenol (R05629, EC 2.7.8.13). Catalysed by phospho-N-acetylmuramoyl-pentapeptide-transferase: JY500_16730.
  MurAc(oyl-L-Ala-D-gamma-Glu-L-Lys-D-Ala-D-Ala)-diphospho-undecaprenol => Undecaprenyl-diphospho-N-acetylmuramoyl-(N-acetylglucosamine)-L-alanyl-gamma-D-glutamyl-L-lysyl-D-alanyl-D-alanine. MurAc(oyl-L-Ala-D-gamma-Glu-L-Lys-D-Ala-D-Ala)-diphospho-undecaprenol + UDP-N-acetyl-alpha-D-glucosamine <=> Undecaprenyl-diphospho-N-acetylmuramoyl-(N-acetylglucosamine)-L-alanyl-gamma-D-glutamyl-L-lysyl-D-alanyl-D-alanine + UDP (R05662, EC 2.4.1.227). Catalysed by UDP-N-acetylglucosamine--N-acetylmuramyl-(pentapeptide) pyrophosphoryl-undecaprenol N-acetylglucosamine transferase: murG (JY500_16715).
  UDP-N-acetylmuramoyl-L-alanyl-D-glutamate => UDP-N-acetylmuramoyl-L-alanyl-gamma-D-glutamyl-meso-2,6-diaminopimelate. ATP + UDP-N-acetylmuramoyl-L-alanyl-D-glutamate + meso-2,6-Diaminoheptanedioate <=> ADP + Orthophosphate + UDP-N-acetylmuramoyl-L-alanyl-gamma-D-glutamyl-meso-2,6-diaminopimelate (R02788, EC 6.3.2.13). Catalysed by UDP-N-acetylmuramoyl-L-alanyl-D-glutamate--2,6-diaminopimelate ligase: JY500_16740.
  UDP-N-acetylmuramoyl-L-alanyl-gamma-D-glutamyl-meso-2,6-diaminopimelate + D-Alanyl-D-alanine => UDP-N-acetylmuramoyl-L-alanyl-D-glutamyl-6-carboxy-L-lysyl-D-alanyl-D-alanine. ATP + UDP-N-acetylmuramoyl-L-alanyl-gamma-D-glutamyl-meso-2,6-diaminopimelate + D-Alanyl-D-alanine <=> ADP + Orthophosphate + UDP-N-acetylmuramoyl-L-alanyl-D-glutamyl-6-carboxy-L-lysyl-D-alanyl-D-alanine (R04617, EC 6.3.2.10). Catalysed by UDP-N-acetylmuramoyl-tripeptide--D-alanyl-D-alanine ligase: murF.
  UDP-N-acetylmuramoyl-L-alanyl-D-glutamyl-6-carboxy-L-lysyl-D-alanyl-D-alanine + di-trans,poly-cis-Undecaprenyl phosphate => Undecaprenyl-diphospho-N-acetylmuramoyl-L-alanyl-D-glutamyl-meso-2,6-diaminopimeloyl-D-alanyl-D-alanine. UDP-N-acetylmuramoyl-L-alanyl-D-glutamyl-6-carboxy-L-lysyl-D-alanyl-D-alanine + di-trans,poly-cis-Undecaprenyl phosphate <=> UMP + Undecaprenyl-diphospho-N-acetylmuramoyl-L-alanyl-D-glutamyl-meso-2,6-diaminopimeloyl-D-alanyl-D-alanine (R05630, EC 2.7.8.13). Catalysed by phospho-N-acetylmuramoyl-pentapeptide-transferase: JY500_16730.
  Undecaprenyl-diphospho-N-acetylmuramoyl-L-alanyl-D-glutamyl-meso-2,6-diaminopimeloyl-D-alanyl-D-alanine => Undecaprenyl-diphospho-N-acetylmuramoyl-(N-acetylglucosamine)-L-alanyl-D-glutamyl-meso-2,6-diaminopimeloyl-D-alanyl-D-alanine. Undecaprenyl-diphospho-N-acetylmuramoyl-L-alanyl-D-glutamyl-meso-2,6-diaminopimeloyl-D-alanyl-D-alanine + UDP-N-acetyl-alpha-D-glucosamine <=> Undecaprenyl-diphospho-N-acetylmuramoyl-(N-acetylglucosamine)-L-alanyl-D-glutamyl-meso-2,6-diaminopimeloyl-D-alanyl-D-alanine + UDP (R05032, EC 2.4.1.227). Catalysed by UDP-N-acetylglucosamine--N-acetylmuramyl-(pentapeptide) pyrophosphoryl-undecaprenol N-acetylglucosamine transferase: murG.
  UDP-N-acetyl-3-(1-carboxyvinyl)-D-glucosamine => UDP-N-acetylmuramate. UDP-N-acetylmuramate + NADP+ <=> UDP-N-acetyl-3-(1-carboxyvinyl)-D-glucosamine + NADPH + H+ (R03192, EC 1.3.1.98). Catalysed by UDP-N-acetylmuramate dehydrogenase: murB.
  D-Alanine <=> D-Alanyl-D-alanine. ATP + 2 D-Alanine <=> ADP + Orthophosphate + D-Alanyl-D-alanine (R01150, EC 6.3.2.4). Catalysed by D-alanine-D-alanine ligase: JY500_16705.
  trans,trans-Farnesyl diphosphate => di-trans,poly-cis-Undecaprenyl diphosphate. trans,trans-Farnesyl diphosphate + 8 Isopentenyl diphosphate <=> di-trans,poly-cis-Undecaprenyl diphosphate + 8 Diphosphate (R06447, EC 2.5.1.31). Catalysed by undecaprenyl diphosphate synthase: uppS (JY500_11405).
  di-trans,poly-cis-Undecaprenyl diphosphate => di-trans,poly-cis-Undecaprenyl phosphate. di-trans,poly-cis-Undecaprenyl diphosphate + H2O <=> di-trans,poly-cis-Undecaprenyl phosphate + Orthophosphate (R05627, EC 3.6.1.27). Catalysed by undecaprenyl-diphosphatase: JY500_19775.

Other genes on the map:
  mtgA (JY500_19810): monofunctional biosynthetic peptidoglycan transglycosylase [K03814; EC 2.4.99.28]
  JY500_20330: penicillin-binding protein 1A [K05366; EC 2.4.99.28, 3.4.16.4]
  JY500_20650: transglycosylase domain-containing protein [K05366; EC 2.4.99.28, 3.4.16.4]
  pbpC (JY500_02740): penicillin-binding protein 1C [K05367; EC 2.4.99.28]
  JY500_20390: transglycosylase domain-containing protein [K05367; EC 2.4.99.28]
  ftsW (JY500_16720): putative lipid II flippase FtsW [K03588; EC 2.4.99.28]
  rodA (JY500_18765): rod shape-determining protein RodA [K05837; EC 2.4.99.28]
  mrdA (JY500_18760): penicillin-binding protein 2 [K05515; EC 3.4.16.4]
  JY500_16745: penicillin-binding protein 2 [K03587; EC 3.4.16.4]
  JY500_18795: D-alanyl-D-alanine carboxypeptidase [K07258; EC 3.4.16.4]
  dacB (JY500_03900): D-alanyl-D-alanine carboxypeptidase/D-alanyl-D-alanine-endopeptidase [K07259; EC 3.4.16.4, 3.4.21.-]
